4-aminobutanoate degradation IV

Organism: Oryza sativa japonica
Source: OryzaCyc PMN 17 (computationally predicted pathway/genome database)

Steps:
1. 4-aminobutanoate + pyruvate <=> succinate semialdehyde + L-alanine (EC 2.6.1.96; RXN-6902)
   enzyme: 4-aminobutyrate--pyruvate transaminase, encoded by Os08g0205900, Os10g0213100, Os04g0614600, Os04g0614500, Os02g0112900
2. H+ + NADPH + succinate semialdehyde => NADP+ + 4-hydroxybutanoate (EC 1.1.1; RXN-11002)
   enzyme: enzyme, encoded by Os08g0109200
3. succinate semialdehyde + H2O + NAD+ => succinate + NADH + 2 H+ (EC 1.2.1.24; SUCCINATE-SEMIALDEHYDE-DEHYDROGENASE-RXN)
   enzyme: succinate-semialdehyde dehydrogenase (NAD(+)), encoded by Os02g0173900
   follows step 1

Genes (7): Os08g0205900, Os10g0213100, Os04g0614600, Os04g0614500, Os02g0112900, Os08g0109200, Os02g0173900

Identifier: PWY-6473
Pathway class: 4-Aminobutanoate Degradation
References: PMID 15003233, 13044808, 12627188, 17955994, 18713763, 12859897

Summary:
Supporting evidence for this pathway in Oryza sativa Japonica Group: This pathway is on the list of Common Viridiplantae Pathways (CVP) generated for the COMET project, which includes pathways that are thought to be present in all or most Viridiplantae species including algae. All UPP pathways are automatically imported into databases regardless of Pathologic predictions. Summary from MetaCyc: General Background 4-aminobutanoate (GABA) is the major inhibitory neurotransmitter in the mammalian brain. Recent findings suggest that GABA has a role as a signal molecule in plants as well [PMID 15003233]. In animals and plants GABA is produced by the cytosolic enzyme glutamate decarboxylase. The most common path for GABA degradation involves transamination to succinate semialdehyde, followed by oxidation to succinate. Different variants of both enzymes are known. The amino-group acceptor for the transamination can be either 2-oxoglutarate (e.g. in mammalian brain [PMID 13044808]) or pyruvate (e.g. in the plant Arabidopsis thaliana ). Different variants of the second enzyme, succinate semialdehyde dehydrogenase, were shown to possess different cofactor requirement, for either NAD+, NADP+, or NAD(P)+. The action of glutamate decarboxylase, γ-aminobutyrate aminotransferase and succinate semialdehyde dehydrogenase, combined, defines a short pathway known as the "GABA shunt", since it can channel glutamate into the TCA cycle I (prokaryotic), bypassing two steps of that cycle. While there is no evidence for a special role for GABA in bacteria, the capability to degrade it exists in many strains. GABA is present in the environment as a product of plant and animal tissue decay, and many bacteria can synthesize GABA as an intermediate in the degradation of putrescine (see putrescine degradation). The first indication for a bacterial pathway for GABA degradation was found in Pseudomonas fluorescens [PMID 13654294, 13654295]. While some organisms, like Pseudomonas fluorescens, can grow on GABA as the sole carbon and nitrogen source, others, such as Bacillus subtilis, can grow on it only as a nitrogen source [PMID 8951816, 12123465]. About This Pathway 4-aminobutanoate is a neurotransmitter inhibitor and is known to lower the blood pressure in humans [PMID 12627188]. The foods containing 4-aminobutanoate or GABA receives a lot of attention due to their known human health benefits. Wheat germ, wine and chocolate are some of the food products containing 4-aminobutanoate. Several plants synthesize GABA under stress conditions such as anaerobic conditions, low pH, low or high temperatures, darkness, and mechanical manipulation. GABA in plants provides protection against oxidative stress, and is also involved in pollen growth and development. Solanum lycopersicum plants have relatively higher levels of GABA [PMID 17955994], the molecular mechanism underlying GABA accumulation and catabolism is only now being revealed with several enzymes in this pathways being cloned and characterized [PMID 18713763]. It is currently assumed that the main GABA transaminase in plants utilizes pyruvate rather than 2-ketoglutarate. In Arabidopsis thaliana, only the AT3G22200-LER gene, which encodes a pyruvate-dependent transminase (GABA-TP), have been isolated. In an in vitro study, recombinant Arabidopsis GABA-TP used pyruvate and glyoxylate but not 2;-ketoglutarate as an amine acceptor. The GABA contents in flowers of an Arabidopsis GABA-TP-disrupted mutant were 100-fold higher than those measured in wild-type plants [PMID 12859897]. Transaminase activity has also been studied in soybean seeds, rice roots, tobacco leaves, radish mature leaves, tomato leaves and potato tubers, and in all of these cases, pyruvate-dependent activities were 1.2-19 times higher than 2-ketoglutarate-dependent activities [PMID 16658005, 16663565]. The dehydrogenases studied from plants so far appear to prefer NAD [PMID 18713763].
